# Amino acid metabolism > degradation > proline > delta-1-pyrroline-5-carboxylate dehydrogenase

Organism: Calamus simplicifolius
Source: MapMan bin assignment (PLAZA 5.0)

Genes assigned to this bin (1):
- CALSI_Maker00006079

Identifier: 4.2.3.2
Parent bin: Amino acid metabolism > degradation > proline
